# RNA biosynthesis > RNA polymerase III-dependent transcription > TFIIIf transcription factor heterodimer

Organism: Quercus lobata
Source: MapMan bin assignment (PLAZA 5.0)

RNA biosynthesis > RNA polymerase III-dependent transcription > TFIIIf transcription factor heterodimer > small subunit (2):
- QL06p009809
- QL06p045466

RNA biosynthesis > RNA polymerase III-dependent transcription > TFIIIf transcription factor heterodimer > large subunit (2):
- LOC115975092 (uncharacterized LOC115975092)
- LOC115967931 (RNA polymerase III RPC4)

Identifier: 15.4.6
Parent bin: RNA biosynthesis > RNA polymerase III-dependent transcription
Child terms with annotated genes: RNA biosynthesis > RNA polymerase III-dependent transcription > TFIIIf transcription factor heterodimer > small subunit (2); RNA biosynthesis > RNA polymerase III-dependent transcription > TFIIIf transcription factor heterodimer > large subunit (2)
